A KEGG organism pathway
Organism: Bacillus vallismortis (Prokaryotes > Bacteria > Bacilli > Bacillus)
Projected from a reference pathway through KEGG orthologs, so not all of it need apply to this organism.

## Genes
B9C48_15990: enolase [K01689; EC 4.2.1.11]
B9C48_08435: polyribonucleotide nucleotidyltransferase [K00962; EC 2.7.7.8]
B9C48_15810: ribonuclease R [K12573; EC 3.1.13.1]
B9C48_02485: DEAD/DEAH box helicase [K05592; EC 5.6.2.7]
B9C48_18535: RNA helicase [K05592; EC 5.6.2.7]
B9C48_09660: DNA helicase RecQ [K03654; EC 5.6.2.4]
B9C48_10760: ATP-dependent DNA helicase [K03654; EC 5.6.2.4]
B9C48_17550: transcription termination factor Rho [K03628]
B9C48_08570: ribonuclease Y [K18682; EC 3.1.-.-]
B9C48_07295: ribonuclease J [K12574; EC 3.1.-.-]
B9C48_08480: RNase J family beta-CASP ribonuclease [K12574; EC 3.1.-.-]
B9C48_13425: ATP-dependent 6-phosphofructokinase [K00850; EC 2.7.1.11]
B9C48_12075: molecular chaperone DnaK [K04043]
B9C48_03205: molecular chaperone GroEL [K04077; EC 5.6.1.7]
B9C48_08765: RNA-binding protein Hfq [K03666]

This pathway is RNA degradation - Bacillus vallismortis.
KEGG pathway bvm03018
Class: Genetic Information Processing > Folding, sorting and degradation

The correct processing, quality control and turnover of cellular RNA molecules are critical to many aspects in the expression of genetic information. In eukaryotes, two major pathways of mRNA decay exist and both pathways are initiated by poly(A) shortening of the mRNA. In the 5' to 3' pathway, this is followed by decapping which then permits the 5' to 3' exonucleolytic degradation of transcripts. In the 3' to 5' pathway, the exosome, a large multisubunit complex, plays a key role. The exosome exists in archaeal cells, too. In bacteria, endoribonuclease E, a key enzyme involved in RNA decay and processing, organizes a protein complex called degradosome. RNase E or R interacts with the phosphate-dependent exoribonuclease polynucleotide phosphorylase, DEAD-box helicases, and additional factors in the RNA-degrading complex.
